EMBL GEMs Deinococcus murrayi DSM 11303: Glycerophospholipid metabolism
Organism: Deinococcus murrayi DSM 11303
113 reactions and 12 genes.
The model file names no subsystems; reactions are grouped by the subsystem or pathway that their identifiers have in BiGG, VMH, KEGG or MetaCyc, so a group may be only a fragment of its pathway.

- 2-Acyl-sn-glycero-3-phosphoethanolamine (n-C14:0) + ATP + Tetradecanoate (n-C14:0) → AMP + Phosphatidylethanolamine (ditetradecanoyl, n-C14:0) + Diphosphate in the cytosol. 2-acyl-glycerophospho-ethanolamine acyltransferase (n-C14:0), encoded by WP_027461383.1.
- 2-Acyl-sn-glycero-3-phosphoglycerol (n-C14:0) + ATP + Tetradecanoate (n-C14:0) → AMP + Phosphatidylglycerol (ditetradecanoyl, n-C14:0) + Diphosphate in the cytosol. 2-acyl-glycerophospho-glycerol acyltransferase (n-C14:0), encoded by WP_027461383.1.
- Dodecanoyl-ACP (n-C12:0ACP) + H+ + Phosphate → Acyl carrier protein + Dodecanoly-phosphate (n-C12:0) in the cytosol. Acyl-(acyl carrier protein):phosphate acyltransferase (C12:0), encoded by WP_027460622.1.
- Dodecanoly-phosphate (n-C12:0) + Glycerol 3-phosphate → 1-dodecanoyl-sn-glycerol 3-phosphate + H+ + Phosphate in the cytosol. Acyl-phosphate:glycerol-3-phosphate acyltransferase (C12:0), encoded by WP_027460067.1.
- 1-dodecanoyl-sn-glycerol 3-phosphate + Dodecanoyl-ACP (n-C12:0ACP) → Acyl carrier protein + 1,2-didodecanoyl-sn-glycerol 3-phosphate in the cytosol. 1-tetradecanoyl-sn-glycerol 3-phosphate O-acyltransferase (n-C12:0) (EC 2.3.1.51), encoded by WP_034408573.1.
- CTP + H+ + 1,2-didodecanoyl-sn-glycerol 3-phosphate → CDP-1,2-didodecanoylglycerol + Diphosphate in the cytosol. CDP-diacylglycerol synthetase (n-C12:0) (EC 2.7.7.41), encoded by WP_027460317.1 or WP_027460915.1.
- CDP-1,2-didodecanoylglycerol + Glycerol 3-phosphate → CMP + H+ + Phosphatidylglycerophosphate (didodecanoyl, n-C12:0) in the cytosol. Phosphatidylglycerol synthase (n-C12:0) (EC 2.7.8.5), no gene assigned.
- H+ + Myristoyl-ACP (n-C14:0ACP) + Phosphate → Acyl carrier protein + Tetradecanoyl-phosphate (n-C14:0) in the cytosol. Acyl-(acyl carrier protein):phosphate acyltransferase (C14:0), encoded by WP_027460622.1.
- Glycerol 3-phosphate + Tetradecanoyl-phosphate (n-C14:0) → 1-tetradecanoyl-sn-glycerol 3-phosphate + H+ + Phosphate in the cytosol. Acyl-phosphate:glycerol-3-phosphate acyltransferase (C14:0), encoded by WP_027460067.1.
- 1-tetradecanoyl-sn-glycerol 3-phosphate + Myristoyl-ACP (n-C14:0ACP) → Acyl carrier protein + 1,2-ditetradecanoyl-sn-glycerol 3-phosphate in the cytosol. 1-tetradecanoyl-sn-glycerol 3-phosphate O-acyltransferase (n-C14:0) (EC 2.3.1.51), encoded by WP_034408573.1.
- CTP + H+ + 1,2-ditetradecanoyl-sn-glycerol 3-phosphate → CDP-1,2-ditetradecanoylglycerol + Diphosphate in the cytosol. CDP-diacylglycerol synthetase (n-C14:0) (EC 2.7.7.41), encoded by WP_027460317.1 or WP_027460915.1.
- CDP-1,2-ditetradecanoylglycerol + Glycerol 3-phosphate → CMP + H+ + Phosphatidylglycerophosphate (ditetradecanoyl, n-C14:0) in the cytosol. Phosphatidylglycerol synthase (n-C14:0), no gene assigned.
- H+ + Phosphate + Cis-tetradec-7-enoyl-[acyl-carrier protein] (n-C14:1) → Acyl carrier protein + Tetradecanoyl-phosphate (n-C14:1) in the cytosol. Acyl-(acyl carrier protein):phosphate acyltransferase (C14:1), encoded by WP_027460622.1.
- Glycerol 3-phosphate + Tetradecanoyl-phosphate (n-C14:1) → 1-tetradec-7-enoyl-sn-glycerol 3-phosphate + H+ + Phosphate in the cytosol. Acyl-phosphate:glycerol-3-phosphate acyltransferase (C14:1), encoded by WP_027460067.1.
- 1-tetradec-7-enoyl-sn-glycerol 3-phosphate + Cis-tetradec-7-enoyl-[acyl-carrier protein] (n-C14:1) → Acyl carrier protein + 1,2-ditetradec-7-enoyl-sn-glycerol 3-phosphate in the cytosol. 1-tetradec-7-enoyl-sn-glycerol 3-phosphate O-acyltransferase (n-C14:1) (EC 2.3.1.51), encoded by WP_034408573.1.
- CTP + H+ + 1,2-ditetradec-7-enoyl-sn-glycerol 3-phosphate → CDP-1,2-ditetradec-7-enoylglycerol + Diphosphate in the cytosol. CDP-diacylglycerol synthetase (n-C14:1) (EC 2.7.7.41), encoded by WP_027460915.1.
- CDP-1,2-ditetradec-7-enoylglycerol + Glycerol 3-phosphate → CMP + H+ + Phosphatidylglycerophosphate (ditetradec-7-enoyl, n-C14:1) in the cytosol. Phosphatidylglycerol synthase (n-C14:1), no gene assigned.
- H+ + Palmitoyl-ACP (n-C16:0ACP) + Phosphate → Acyl carrier protein + Hexadecanoyl-phosphate (n-C16:0) in the cytosol. Acyl-(acyl carrier protein):phosphate acyltransferase (C16:0), encoded by WP_027460622.1.
- Glycerol 3-phosphate + Hexadecanoyl-phosphate (n-C16:0) → 1-hexadecanoyl-sn-glycerol 3-phosphate + H+ + Phosphate in the cytosol. Acyl-phosphate:glycerol-3-phosphate acyltransferase (C16:0), encoded by WP_027460067.1.
- 1-hexadecanoyl-sn-glycerol 3-phosphate + Palmitoyl-ACP (n-C16:0ACP) → Acyl carrier protein + 1,2-dihexadecanoyl-sn-glycerol 3-phosphate in the cytosol. 1-hexadecanoyl-sn-glycerol 3-phosphate O-acyltransferase (n-C16:0) (EC 2.3.1.51), encoded by WP_034408573.1 or WP_051363624.1.
- CTP + H+ + 1,2-dihexadecanoyl-sn-glycerol 3-phosphate → CDP-1,2-dihexadecanoylglycerol + Diphosphate in the cytosol. CDP-diacylglycerol synthetase (n-C16:0) (EC 2.7.7.41), encoded by WP_027460317.1 or WP_027460915.1.
- CDP-1,2-dihexadecanoylglycerol + Myo-Inositol → CMP + H+ + Phosphatidyl 1D myo inositol in the cytosol. CDPPT160, no gene assigned.
- CDP-1,2-dihexadecanoylglycerol + L-Serine → CMP + H+ + Phosphatidylserine (dihexadecanoyl, n-C16:0) in the cytosol. Phosphatidylserine syntase (n-C16:0) (EC 2.7.8.8), no gene assigned.
- H+ + Phosphatidylserine (dihexadecanoyl, n-C16:0) → CO2 + Phosphatidylethanolamine (dihexadecanoyl, n-C16:0) in the cytosol. Phosphatidylserine decarboxylase (n-C16:0) (EC 4.1.1.65), no gene assigned.
- H+ + Cis-hexadec-9-enoyl-[acyl-carrier protein] (n-C16:1) + Phosphate → Acyl carrier protein + Hexadecanoyl-phosphate (n-C16:1) in the cytosol. Acyl-(acyl carrier protein):phosphate acyltransferase (C16:1), encoded by WP_027460622.1.
- Glycerol 3-phosphate + Hexadecanoyl-phosphate (n-C16:1) → 1-hexadec-9-enoyl-sn-glycerol 3-phosphate + H+ + Phosphate in the cytosol. Acyl-phosphate:glycerol-3-phosphate acyltransferase (C16:1), encoded by WP_027460067.1.
- 1-hexadec-9-enoyl-sn-glycerol 3-phosphate + Cis-hexadec-9-enoyl-[acyl-carrier protein] (n-C16:1) → Acyl carrier protein + 1,2-dihexadec-9-enoyl-sn-glycerol 3-phosphate in the cytosol. 1-hexadec-7-enoyl-sn-glycerol 3-phosphate O-acyltransferase (n-C16:1) (EC 2.3.1.51), encoded by WP_034408573.1 or WP_051363624.1.
- CTP + H+ + 1,2-dihexadec-9-enoyl-sn-glycerol 3-phosphate → CDP-1,2-dihexadec-9-enoylglycerol + Diphosphate in the cytosol. CDP-diacylglycerol synthetase (n-C16:1) (EC 2.7.7.41), encoded by WP_027460317.1 or WP_027460915.1.
- CDP-1,2-dihexadec-9-enoylglycerol + Glycerol 3-phosphate → CMP + H+ + Phosphatidylglycerophosphate (dihexadec-9-enoyl, n-C16:1) in the cytosol. Phosphatidylglycerol synthase (n-C16:1) (EC 2.7.8.5), no gene assigned.
- H+ + Octadecanoyl-ACP (n-C18:0ACP) + Phosphate → Acyl carrier protein + Octadecanoyl-phosphate (n-C18:0) in the cytosol. Acyl-(acyl carrier protein):phosphate acyltransferase (C18:0), encoded by WP_027460622.1.
- Glycerol 3-phosphate + Octadecanoyl-phosphate (n-C18:0) → 1-octadecanoyl-sn-glycerol 3-phosphate + H+ + Phosphate in the cytosol. Acyl-phosphate:glycerol-3-phosphate acyltransferase (C18:0), encoded by WP_027460067.1.
- 1-octadecanoyl-sn-glycerol 3-phosphate + Octadecanoyl-ACP (n-C18:0ACP) → Acyl carrier protein + 1,2-dioctadecanoyl-sn-glycerol 3-phosphate in the cytosol. 1-octadecanoyl-sn-glycerol 3-phosphate O-acyltransferase (n-C18:0) (EC 2.3.1.51), encoded by WP_034408573.1 or WP_051363624.1.
- CTP + H+ + 1,2-dioctadecanoyl-sn-glycerol 3-phosphate → CDP-1,2-dioctadecanoylglycerol + Diphosphate in the cytosol. CDP-diacylglycerol synthetase (n-C18:0) (EC 2.7.7.41), encoded by WP_027460317.1 or WP_027460915.1.
- CDP-1,2-dioctadecanoylglycerol + Glycerol 3-phosphate → CMP + H+ + Phosphatidylglycerophosphate (dioctadecanoyl, n-C18:0) in the cytosol. Phosphatidylglycerol synthase (n-C18:0) (EC 2.7.8.5), no gene assigned.
- CDP-1,2-dioctadecanoylglycerol + L-Serine → CMP + H+ + Phosphatidylserine (dioctadecanoyl, n-C18:0) in the cytosol. Phosphatidylserine syntase (n-C18:0) (EC 2.7.8.8), no gene assigned.
- H+ + Phosphatidylserine (dioctadecanoyl, n-C18:0) → CO2 + Phosphatidylethanolamine (dioctadecanoyl, n-C18:0) in the cytosol. Phosphatidylserine decarboxylase (n-C18:0) (EC 4.1.1.65), no gene assigned.
- H+ + Cis-octadec-11-enoyl-[acyl-carrier protein] (n-C18:1) + Phosphate → Acyl carrier protein + Octadecanoyl-phosphate (n-C18:1) in the cytosol. Acyl-(acyl carrier protein):phosphate acyltransferase (C18:1), encoded by WP_027460622.1.
- Glycerol 3-phosphate + Octadecanoyl-phosphate (n-C18:1) → 1-octadec-11-enoyl-sn-glycerol 3-phosphate + H+ + Phosphate in the cytosol. Acyl-phosphate:glycerol-3-phosphate acyltransferase (C18:1), encoded by WP_027460067.1.
- 1-octadec-11-enoyl-sn-glycerol 3-phosphate + Cis-octadec-11-enoyl-[acyl-carrier protein] (n-C18:1) → Acyl carrier protein + 1,2-dioctadec-11-enoyl-sn-glycerol 3-phosphate in the cytosol. 1-octadec-7-enoyl-sn-glycerol 3-phosphate O-acyltransferase (n-C18:1) (EC 2.3.1.51), encoded by WP_034408573.1 or WP_051363624.1.
- CTP + H+ + 1,2-dioctadec-11-enoyl-sn-glycerol 3-phosphate → CDP-1,2-dioctadec-11-enoylglycerol + Diphosphate in the cytosol. CDP-diacylglycerol synthetase (n-C18:1) (EC 2.7.7.41), encoded by WP_027460317.1 or WP_027460915.1.
- CDP-1,2-dioctadec-11-enoylglycerol + Glycerol 3-phosphate → CMP + H+ + Phosphatidylglycerophosphate (dioctadec-11-enoyl, n-C18:1) in the cytosol. Phosphatidylglycerol synthase (n-C18:1) (EC 2.7.8.5), no gene assigned.
- H2O + Octadecanoyl-phosphate (n-C18:1) → 2 H+ + Octadecenoate (n-C18:1) + Phosphate in the cytosol. Acylphosphatase (C18:1), no gene assigned.
- 2-Acyl-sn-glycero-3-phosphoethanolamine (n-C18:1) + ATP + Octadecenoate (n-C18:1) → AMP + Phosphatidylethanolamine (dioctadec-11-enoyl, n-C18:1) + Diphosphate in the cytosol. 2-acyl-glycerophospho-ethanolamine acyltransferase (n-C18:1), encoded by WP_027461383.1.
- 2-Acyl-sn-glycero-3-phosphoglycerol (n-C18:1) + ATP + Octadecenoate (n-C18:1) → AMP + Phosphatidylglycerol (dioctadec-11-enoyl, n-C18:1) + Diphosphate in the cytosol. 2-acyl-glycerophospho-glycerol acyltransferase (n-C18:1), encoded by WP_027461383.1.
- 1,2-Diacyl-sn-glycerol (didodecanoyl, n-C12:0) + ATP → ADP + H+ + 1,2-didodecanoyl-sn-glycerol 3-phosphate in the cytosol. Diacylglycerol kinase (n-C12:0), encoded by WP_027460310.1.
- 1,2-Diacyl-sn-glycerol (ditetradecanoyl, n-C14:0) + ATP → ADP + H+ + 1,2-ditetradecanoyl-sn-glycerol 3-phosphate in the cytosol. Diacylglycerol kinase (n-C14:0), encoded by WP_027460310.1.
- 1,2-Diacyl-sn-glycerol (ditetradec-7-enoyl, n-C14:1) + ATP → ADP + H+ + 1,2-ditetradec-7-enoyl-sn-glycerol 3-phosphate in the cytosol. Diacylglycerol kinase (n-C14:1), encoded by WP_027460310.1.
- 1,2-Diacyl-sn-glycerol (dihexadecanoyl, n-C16:0) + ATP → ADP + H+ + 1,2-dihexadecanoyl-sn-glycerol 3-phosphate in the cytosol. Diacylglycerol kinase (n-C16:0) (EC 2.7.1.107), encoded by WP_027460310.1.
- 1,2-Diacyl-sn-glycerol (dihexadec-9-enoyl, n-C16:1) + ATP → ADP + H+ + 1,2-dihexadec-9-enoyl-sn-glycerol 3-phosphate in the cytosol. Diacylglycerol kinase (n-C16:1), encoded by WP_027460310.1.
- 1,2-Diacyl-sn-glycerol (dioctadecanoyl, n-C18:0) + ATP → ADP + H+ + 1,2-dioctadecanoyl-sn-glycerol 3-phosphate in the cytosol. Diacylglycerol kinase (n-C18:0), encoded by WP_027460310.1.
- 1,2-Diacyl-sn-glycerol (dioctadec-11-enoyl, n-C18:1) + ATP → ADP + H+ + 1,2-dioctadec-11-enoyl-sn-glycerol 3-phosphate in the cytosol. Diacylglycerol kinase (n-C18:1), encoded by WP_027460310.1.
- 2-dodecanoyl-sn-glycerol 3-phosphate + H2O → Dodecanoate (n-C12:0) + Glycerol 3-phosphate + 2 H+ in the cytosol. Lysophospholipase L2 (2-acylglycerophosphotidate, n-C12:0) (EC 3.1.1.5), no gene assigned.
- 2-Acyl-sn-glycero-3-phosphoethanolamine (n-C12:0) + ATP + Dodecanoate (n-C12:0) → AMP + Phosphatidylethanolamine (didodecanoyl, n-C12:0) + Diphosphate in the cytosol. 2-acyl-glycerophospho-ethanolamine acyltransferase (n-C12:0), encoded by WP_027461383.1.
- 2-Acyl-sn-glycero-3-phosphoglycerol (n-C12:0) + ATP + Dodecanoate (n-C12:0) → AMP + Phosphatidylglycerol (didodecanoyl, n-C12:0) + Diphosphate in the cytosol. 2-acyl-glycerophospho-glycerol acyltransferase (n-C12:0), encoded by WP_027461383.1.
- Glycerol 3-phosphate + NAD+ ⇌ Dihydroxyacetone phosphate + H+ + NADH in the cytosol. Glycerol-3-phosphate dehydrogenase (NAD) (EC 1.1.1.94), encoded by WP_027459968.1.
- Dihydroxyacetone phosphate + H+ + NADPH → Glycerol 3-phosphate + NADP+ in the cytosol. Glycerol-3-phosphate dehydrogenase (NADP) (EC 1.1.1.94), encoded by WP_027459968.1.
- 2-tetradec-7-enoyl-sn-glycerol 3-phosphate + H2O → Glycerol 3-phosphate + 2 H+ + Tetradecenoate (n-C14:1) in the cytosol. Lysophospholipase L2 (2-acylglycerophosphotidate, n-C14:1) (EC 3.1.1.5), no gene assigned.
- 2-Acyl-sn-glycero-3-phosphoethanolamine (n-C14:1) + ATP + Tetradecenoate (n-C14:1) → AMP + Phosphatidylethanolamine (ditetradec-7-enoyl, n-C14:1) + Diphosphate in the cytosol. 2-acyl-glycerophospho-ethanolamine acyltransferase (n-C14:1), encoded by WP_027461383.1.
- 2-Acyl-sn-glycero-3-phosphoglycerol (n-C14:1) + ATP + Tetradecenoate (n-C14:1) → AMP + Phosphatidylglycerol (ditetradec-7-enoyl, n-C14:1) + Diphosphate in the cytosol. 2-acyl-glycerophospho-glycerol acyltransferase (n-C14:1), encoded by WP_027461383.1.
- 2-Acyl-sn-glycero-3-phosphoethanolamine (n-C16:0) + H2O → Sn-Glycero-3-phosphoethanolamine + H+ + Hexadecanoate (n-C16:0) in the cytosol. Lysophospholipase L2 (2-acylglycerophosphoethanolamine, n-C16:0) (EC 3.1.1.5), encoded by WP_027459321.1.
- Sn-Glycero-3-phosphoethanolamine + H2O → Ethanolamine + Glycerol 3-phosphate + H+ in the cytosol. Glycerophosphodiester phosphodiesterase (Glycerophosphoethanolamine) (EC 3.1.4.46), encoded by WP_027459773.1.
- 2-Acyl-sn-glycero-3-phosphoethanolamine (n-C16:0) + ATP + Hexadecanoate (n-C16:0) → AMP + Phosphatidylethanolamine (dihexadecanoyl, n-C16:0) + Diphosphate in the cytosol. 2-acyl-glycerophospho-ethanolamine acyltransferase (n-C16:0) (EC 2.3.1.40), encoded by WP_027461383.1.
- 2-Acyl-sn-glycero-3-phosphoglycerol (n-C16:0) + ATP + Hexadecanoate (n-C16:0) → AMP + Phosphatidylglycerol (dihexadecanoyl, n-C16:0) + Diphosphate in the cytosol. 2-acyl-glycerophospho-glycerol acyltransferase (n-C16:0), encoded by WP_027461383.1.
- 2-Acyl-sn-glycero-3-phosphoethanolamine (n-C18:0) + H2O → Sn-Glycero-3-phosphoethanolamine + H+ + Octadecanoate (n-C18:0) in the cytosol. Lysophospholipase L2 (2-acylglycerophosphoethanolamine, n-C18:0) (EC 3.1.1.5), encoded by WP_027459321.1.
- 2-Acyl-sn-glycero-3-phosphoethanolamine (n-C18:0) + ATP + Octadecanoate (n-C18:0) → AMP + Phosphatidylethanolamine (dioctadecanoyl, n-C18:0) + Diphosphate in the cytosol. 2-acyl-glycerophospho-ethanolamine acyltransferase (n-C18:0) (EC 2.3.1.40), encoded by WP_027461383.1.
- 2-Acyl-sn-glycero-3-phosphoglycerol (n-C18:0) + ATP + Octadecanoate (n-C18:0) → AMP + Phosphatidylglycerol (dioctadecanoyl, n-C18:0) + Diphosphate in the cytosol. 2-acyl-glycerophospho-glycerol acyltransferase (n-C18:0), encoded by WP_027461383.1.
- 2-Acyl-sn-glycero-3-phosphoglycerol (n-C16:1) + H2O → Glycerophosphoglycerol + H+ + Hexadecenoate (n-C16:1) in the cytosol. Lysophospholipase L2 (2-acylglycerophosphoglycerol, n-C16:1), no gene assigned.
- Glycerophosphoglycerol + H2O → Glycerol + Glycerol 3-phosphate + H+ in the cytosol. Glycerophosphodiester phosphodiesterase (Glycerophosphoglycerol) (EC 3.1.4.46), encoded by WP_027459773.1.
- 2-Acyl-sn-glycero-3-phosphoethanolamine (n-C16:1) + ATP + Hexadecenoate (n-C16:1) → AMP + Phosphatidylethanolamine (dihexadec-9enoyl, n-C16:1) + Diphosphate in the cytosol. 2-acyl-glycerophospho-ethanolamine acyltransferase (n-C16:1), encoded by WP_027461383.1.
- 2-Acyl-sn-glycero-3-phosphoglycerol (n-C16:1) + ATP + Hexadecenoate (n-C16:1) → AMP + Phosphatidylglycerol (dihexadec-9-enoyl, n-C16:1) + Diphosphate in the cytosol. 2-acyl-glycerophospho-glycerol acyltransferase (n-C16:1), encoded by WP_027461383.1.
- 2-Acyl-sn-glycero-3-phosphoglycerol (n-C18:1) + H2O → Glycerophosphoglycerol + H+ + Octadecenoate (n-C18:1) in the cytosol. Lysophospholipase L2 (2-acylglycerophosphoglycerol, n-C18:1), no gene assigned.
- H2O + 1,2-dihexadec-9-enoyl-sn-glycerol 3-phosphate → 1,2-Diacyl-sn-glycerol (dihexadec-9-enoyl, n-C16:1) + Phosphate in the periplasm. Phosphatidate phosphatase (periplasmic, n-C16:1), no gene assigned.
- H2O + 1,2-dioctadec-11-enoyl-sn-glycerol 3-phosphate → 1,2-Diacyl-sn-glycerol (dioctadec-11-enoyl, n-C18:1) + Phosphate in the periplasm. Phosphatidate phosphatase (periplasmic, n-C18:1), no gene assigned.
- H2O + Phosphatidylglycerophosphate (didodecanoyl, n-C12:0) → Phosphatidylglycerol (didodecanoyl, n-C12:0) + Phosphate in the periplasm. Phosphatidylglycerol phosphate phosphatase (periplasm, n-C14:0) (EC 3.1.3.27), no gene assigned.
- 2 Phosphatidylglycerol (didodecanoyl, n-C12:0) ⇌ Cardiolipin (tetradodecanoyl, n-C12:0) + Glycerol in the periplasm. Cardiolipin synthase (periplasmic, n-C12:0), encoded by WP_027460786.1.
- Cardiolipin (tetradodecanoyl, n-C12:0) + H2O → H+ + 1,2-didodecanoyl-sn-glycerol 3-phosphate + Phosphatidylglycerol (didodecanoyl, n-C12:0) in the periplasm. Cardiolipin hydrolase (periplasm, n-C12:0), no gene assigned.
- H2O + 1,2-didodecanoyl-sn-glycerol 3-phosphate → 1,2-Diacyl-sn-glycerol (didodecanoyl, n-C12:0) + Phosphate in the periplasm. Phosphatidate phosphatase (periplasmic, n-C12:0), no gene assigned.
- H2O + 1,2-didodecanoyl-sn-glycerol 3-phosphate → 2-dodecanoyl-sn-glycerol 3-phosphate + Dodecanoate (n-C12:0) in the periplasm. Phospholipase A1 (phosphatidate, n-C12:0) (periplasm) (EC 3.1.1.32), no gene assigned.
- H2O + 1,2-didodecanoyl-sn-glycerol 3-phosphate → 1-dodecanoyl-sn-glycerol 3-phosphate + Dodecanoate (n-C12:0) + H+ in the periplasm. Phospholipase A2 (phosphatidate, n-C12:0) (periplasm) (EC 3.1.1.4), no gene assigned.
- 1-dodecanoyl-sn-glycerol 3-phosphate + H2O → Dodecanoate (n-C12:0) + Glycerol 3-phosphate + H+ in the periplasm. Lysophospholipase L1 (2-acylglycerophosphotidate, n-C12:0) (periplasm) (EC 3.1.1.5), no gene assigned.
- H2O + Phosphatidylglycerol (didodecanoyl, n-C12:0) → 2-Acyl-sn-glycero-3-phosphoglycerol (n-C12:0) + Dodecanoate (n-C12:0) + H+ in the periplasm. Phospholipase A1 (phosphatidylglycerol, n-C12:0) (periplasm), no gene assigned.
- 2 Phosphatidylglycerol (ditetradecanoyl, n-C14:0) ⇌ Cardiolipin (tetratetradecanoyl, n-C14:0) + Glycerol in the periplasm. Cardiolipin synthase (periplasmic, n-C14:0), encoded by WP_027460786.1.
- Cardiolipin (tetratetradecanoyl, n-C14:0) + H2O → H+ + 1,2-ditetradecanoyl-sn-glycerol 3-phosphate + Phosphatidylglycerol (ditetradecanoyl, n-C14:0) in the periplasm. Cardiolipin hydrolase (periplasm, n-C14:0), no gene assigned.
- H2O + 1,2-ditetradecanoyl-sn-glycerol 3-phosphate → 1,2-Diacyl-sn-glycerol (ditetradecanoyl, n-C14:0) + Phosphate in the periplasm. Phosphatidate phosphatase (periplasmic, n-C14:0), no gene assigned.
- H2O + 1,2-ditetradecanoyl-sn-glycerol 3-phosphate → 1-tetradecanoyl-sn-glycerol 3-phosphate + H+ + Tetradecanoate (n-C14:0) in the periplasm. Phospholipase A2 (phosphatidate, n-C14:0) (periplasm) (EC 3.1.1.4), no gene assigned.
- 1-tetradecanoyl-sn-glycerol 3-phosphate + H2O → Glycerol 3-phosphate + H+ + Tetradecanoate (n-C14:0) in the periplasm. Lysophospholipase L1 (2-acylglycerophosphotidate, n-C14:0) (periplasm) (EC 3.1.1.5), no gene assigned.
- H2O + Phosphatidylglycerol (ditetradecanoyl, n-C14:0) → 2-Acyl-sn-glycero-3-phosphoglycerol (n-C14:0) + H+ + Tetradecanoate (n-C14:0) in the periplasm. Phospholipase A1 (phosphatidylglycerol, n-C14:0) (periplasm), no gene assigned.
- 2 Phosphatidylglycerol (ditetradec-7-enoyl, n-C14:1) ⇌ Cardiolipin (tetratetradec-7-enoyl, n-C14:1) + Glycerol in the periplasm. Cardiolipin synthase (periplasmic, n-C14:1), encoded by WP_027460786.1.
- Cardiolipin (tetratetradec-7-enoyl, n-C14:1) + H2O → H+ + 1,2-ditetradec-7-enoyl-sn-glycerol 3-phosphate + Phosphatidylglycerol (ditetradec-7-enoyl, n-C14:1) in the periplasm. Cardiolipin hydrolase (periplasm, n-C14:1), no gene assigned.
- H2O + 1,2-ditetradec-7-enoyl-sn-glycerol 3-phosphate → 1,2-Diacyl-sn-glycerol (ditetradec-7-enoyl, n-C14:1) + Phosphate in the periplasm. Phosphatidate phosphatase (periplasmic, n-C14:1), no gene assigned.
- H2O + 1,2-ditetradec-7-enoyl-sn-glycerol 3-phosphate → 2-tetradec-7-enoyl-sn-glycerol 3-phosphate + Tetradecenoate (n-C14:1) in the periplasm. Phospholipase A1 (phosphatidate, n-C14:1) (periplasm) (EC 3.1.1.32), no gene assigned.
- H2O + 1,2-ditetradec-7-enoyl-sn-glycerol 3-phosphate → 1-tetradec-7-enoyl-sn-glycerol 3-phosphate + H+ + Tetradecenoate (n-C14:1) in the periplasm. Phospholipase A2 (phosphatidate, n-C14:1) (periplasm) (EC 3.1.1.4), no gene assigned.
- 1-tetradec-7-enoyl-sn-glycerol 3-phosphate + H2O → Glycerol 3-phosphate + H+ + Tetradecenoate (n-C14:1) in the periplasm. Lysophospholipase L1 (2-acylglycerophosphotidate, n-C14:1) (periplasm) (EC 3.1.1.5), no gene assigned.
- H2O + Phosphatidylglycerol (ditetradec-7-enoyl, n-C14:1) → 2-Acyl-sn-glycero-3-phosphoglycerol (n-C14:1) + H+ + Tetradecenoate (n-C14:1) in the periplasm. Phospholipase A1 (phosphatidylglycerol, n-C14:1) (periplasm), no gene assigned.
- 2 Phosphatidylglycerol (dioctadecanoyl, n-C18:0) ⇌ Cardiolipin (tetraoctadecanoyl, n-C18:0) + Glycerol in the periplasm. Cardiolipin synthase (periplasmic, n-C18:0), encoded by WP_027460786.1.
- Cardiolipin (tetraoctadecanoyl, n-C18:0) + H2O → H+ + 1,2-dioctadecanoyl-sn-glycerol 3-phosphate + Phosphatidylglycerol (dioctadecanoyl, n-C18:0) in the periplasm. Cardiolipin hydrolase (periplasm, n-C18:0), no gene assigned.
- H2O + 1,2-dioctadecanoyl-sn-glycerol 3-phosphate → 1,2-Diacyl-sn-glycerol (dioctadecanoyl, n-C18:0) + Phosphate in the periplasm. Phosphatidate phosphatase (periplasmic, n-C18:0), no gene assigned.
- H2O + Phosphatidylglycerol (dioctadecanoyl, n-C18:0) → 2-Acyl-sn-glycero-3-phosphoglycerol (n-C18:0) + H+ + Octadecanoate (n-C18:0) in the periplasm. Phospholipase A1 (phosphatidylglycerol, n-C18:0) (periplasm), no gene assigned.
- H2O + Phosphatidylglycerophosphate (ditetradecanoyl, n-C14:0) → Phosphatidylglycerol (ditetradecanoyl, n-C14:0) + Phosphate in the periplasm. Phosphatidylglycerol phosphate phosphatase (periplasm, n-C14:0), no gene assigned.
- H2O + Phosphatidylglycerophosphate (ditetradec-7-enoyl, n-C14:1) → Phosphatidylglycerol (ditetradec-7-enoyl, n-C14:1) + Phosphate in the periplasm. Phosphatidylglycerol phosphate phosphatase (periplasm, n-C14:1), no gene assigned.
- H2O + Phosphatidylglycerophosphate (dihexadec-9-enoyl, n-C16:1) → Phosphatidylglycerol (dihexadec-9-enoyl, n-C16:1) + Phosphate in the periplasm. Phosphatidylglycerol phosphate phosphatase (periplasm, n-C16:1) (EC 3.1.3.27), no gene assigned.
- H2O + Phosphatidylglycerol (dihexadec-9-enoyl, n-C16:1) → 2-Acyl-sn-glycero-3-phosphoglycerol (n-C16:1) + H+ + Hexadecenoate (n-C16:1) in the periplasm. Phospholipase A1 (phosphatidylglycerol, n-C16:1) (periplasm), no gene assigned.
- H2O + Phosphatidylglycerophosphate (dioctadecanoyl, n-C18:0) → Phosphatidylglycerol (dioctadecanoyl, n-C18:0) + Phosphate in the periplasm. Phosphatidylglycerol phosphate phosphatase (periplasm, n-C18:0) (EC 3.1.3.27), no gene assigned.
- H2O + Phosphatidylglycerophosphate (dioctadec-11-enoyl, n-C18:1) → Phosphatidylglycerol (dioctadec-11-enoyl, n-C18:1) + Phosphate in the periplasm. Phosphatidylglycerol phosphate phosphatase (periplasm, n-C18:1) (EC 3.1.3.27), no gene assigned.
- H2O + Phosphatidylglycerol (dioctadec-11-enoyl, n-C18:1) → 2-Acyl-sn-glycero-3-phosphoglycerol (n-C18:1) + H+ + Octadecenoate (n-C18:1) in the periplasm. Phospholipase A1 (phosphatidylglycerol, n-C18:1) (periplasm), no gene assigned.
- H2O + Phosphatidylethanolamine (didodecanoyl, n-C12:0) → 2-Acyl-sn-glycero-3-phosphoethanolamine (n-C12:0) + Dodecanoate (n-C12:0) + H+ in the periplasm. Phospholipase A1 (phosphatidylethanolamine, n-C12:0) (periplasm), no gene assigned.
- H2O + Phosphatidylethanolamine (ditetradecanoyl, n-C14:0) → 2-Acyl-sn-glycero-3-phosphoethanolamine (n-C14:0) + H+ + Tetradecanoate (n-C14:0) in the periplasm. Phospholipase A1 (phosphatidylethanolamine, n-C14:0) (periplasm), no gene assigned.
- H2O + Phosphatidylethanolamine (ditetradec-7-enoyl, n-C14:1) → 2-Acyl-sn-glycero-3-phosphoethanolamine (n-C14:1) + H+ + Tetradecenoate (n-C14:1) in the periplasm. Phospholipase A1 (phosphatidylethanolamine, n-C14:1) (periplasm), no gene assigned.
- H2O + Phosphatidylethanolamine (dihexadecanoyl, n-C16:0) → 2-Acyl-sn-glycero-3-phosphoethanolamine (n-C16:0) + H+ + Hexadecanoate (n-C16:0) in the periplasm. Phospholipase A1 (phosphatidylethanolamine, n-C16:0) (periplasm) (EC 3.1.1.32), no gene assigned.
- H2O + Phosphatidylethanolamine (dihexadec-9enoyl, n-C16:1) → 2-Acyl-sn-glycero-3-phosphoethanolamine (n-C16:1) + H+ + Hexadecenoate (n-C16:1) in the periplasm. Phospholipase A1 (phosphatidylethanolamine, n-C16:1) (periplasm), no gene assigned.
- H2O + Phosphatidylethanolamine (dioctadecanoyl, n-C18:0) → 2-Acyl-sn-glycero-3-phosphoethanolamine (n-C18:0) + H+ + Octadecanoate (n-C18:0) in the periplasm. Phospholipase A1 (phosphatidylethanolamine, n-C18:0) (periplasm) (EC 3.1.1.32), no gene assigned.
- H2O + Phosphatidylethanolamine (dioctadec-11-enoyl, n-C18:1) → 2-Acyl-sn-glycero-3-phosphoethanolamine (n-C18:1) + H+ + Octadecenoate (n-C18:1) in the periplasm. Phospholipase A1 (phosphatidylethanolamine, n-C18:1) (periplasm), no gene assigned.
- H2O + Phosphatidylglycerol (dihexadecanoyl, n-C16:0) → 2-Acyl-sn-glycero-3-phosphoglycerol (n-C16:0) + H+ + Hexadecanoate (n-C16:0) in the periplasm. Phospholipase A1 (phosphatidylglycerol, n-C16:0) (periplasm), no gene assigned.

Genes: WP_027461383.1, WP_027460622.1, WP_034408573.1, WP_051363624.1, WP_027460067.1, WP_027460786.1, WP_027460310.1, WP_027460317.1, WP_027460915.1, WP_027459968.1, WP_027459773.1, WP_027459321.1